Type II secretion/Type IV pili in Phenylobacterium zucineum HLK1

Genome GCF_000017265.1 (Alphaproteobacteria); 9 of 27 orthologous groups present.

- FimT, Type IV pilus assembly protein FimT or FimU (COG4970): PHZ_RS03555 (WP_012521220.1, 164 aa)
- GspC, Type II secretion system/type IV pili GspC/PulC/PilP protein, contains PDZ domain (COG3031): PHZ_RS03530 (WP_049758123.1, 272 aa)
- GspD, Type II/type III secretion systems/type IV pilus secretin GspD/PulD/PilQ/YscC/InvG/EscC/HrcC,GspD/ SctC family (COG1450): PHZ_RS03535 (WP_041373852.1, 681 aa), PHZ_RS11520 (WP_236611820.1, 448 aa), PHZ_RS16200 (WP_041373634.1, 653 aa)
- GspE, Type II secretion system/type IV pilus assembly ATPase GspE/PulE/PilB (COG2804): PHZ_RS03540 (WP_012521217.1, 493 aa)
- GspF, Type II secretion system/type IV pilus membrane platform protein GspF/PulF/PilC (COG1459): PHZ_RS03545 (WP_012521218.1, 402 aa)
- GspN, Type II secretion system protein GspN/PulN (COG6001): PHZ_RS03585 (WP_041373102.1, 222 aa)
- GspO, Type II secretion system/type IV prepilin peptidase GspO/PulO/PilD (COG2165): PHZ_RS03550 (WP_012521219.1, 154 aa)
- PulJ, Type II secretion system protein PulJ/XcpW (COG4795): PHZ_RS03565 (WP_012521222.1, 195 aa)
- PilF, Type IV pilus assembly pilotin PilF, contains TPR repeats (COG3063): PHZ_RS15130 (WP_012523277.1, 498 aa), PHZ_RS16190 (WP_041373632.1, 190 aa), PHZ_RS23360 (WP_049758142.1, 350 aa)
Not found in this genome: EpsS (COG6003), GspL (COG4972), GspM (COG3166), GspO (COG1989), GspS (COG6002), ComE (COG4796), PilO (COG3167), FimV (COG3170), PilA (COG4969), PilE (COG4968), PilJ (COG6004), PilT (COG2805), PilV (COG4967), PilW (COG4966), PilX (COG4726), PilY1 (COG3419), PilX2 (COG6006), PilY2 (COG6005)
